Coenzyme A biosynthesis in Limnohabitans planktonicus II-D5

Class: Cofactor biosynthesis. Proteins placed by automatic annotation (unreviewed entries).

Sub-pathway: CoA from (R)-pantothenate
Step 1 of 5: pantothenate kinase (EC 2.7.1.33). Genes: coaX (H663_006440, A0A2T7UG02)
  (R)-pantothenate + ATP = (R)-4'-phosphopantothenate + ADP + H(+) [RHEA:16373]
Step 3 of 5: phosphopantothenoylcysteine decarboxylase (EC 4.1.1.36); phosphopantothenate--cysteine ligase (CTP) (EC 6.3.2.5). Genes: coaBC (H663_003735, A0A2T7UHA7)
  N-[(R)-4-phosphopantothenoyl]-L-cysteine + H(+) = (R)-4'-phosphopantetheine + CO2 [RHEA:16793]
  (R)-4'-phosphopantothenate + L-cysteine + CTP = N-[(R)-4-phosphopantothenoyl]-L-cysteine + CMP + diphosphate + H(+) [RHEA:19397]
Step 4 of 5: pantetheine-phosphate adenylyltransferase (EC 2.7.7.3). Genes: coaD (H663_007635, A0A2T7UFH7)
  (R)-4'-phosphopantetheine + ATP + H(+) = 3'-dephospho-CoA + diphosphate [RHEA:19801]
Step 5 of 5: dephospho-CoA kinase (EC 2.7.1.24). Genes: coaE (H663_008470, A0A2T7UEB6)
  3'-dephospho-CoA + ATP = ADP + CoA + H(+) [RHEA:18245]
